EMBL GEMs Tepidibacter thalassicus DSM 15285: Arginine and proline metabolism
Organism: Tepidibacter thalassicus DSM 15285
14 reactions and 8 genes.
The model file names no subsystems; reactions are grouped by the subsystem or pathway that their identifiers have in BiGG, VMH, KEGG or MetaCyc, so a group may be only a fragment of its pathway.

reaction | equation | compartment | EC | gene rule | PMID
ACOTA: Acetylornithine transaminase | N2-Acetyl-L-ornithine + 2-Oxoglutarate <=> N-Acetyl-L-glutamate 5-semialdehyde + L-Glutamate | cytosol | 2.6.1.11 | - | -
NACODA: N-acetylornithine deacetylase | N-Acetyl-L-glutamate 5-semialdehyde + H2O => Acetate + L-Glutamate 5-semialdehyde | cytosol | - | - | -
G5SADs: L-glutamate 5-semialdehyde dehydratase (spontaneous) | L-Glutamate 5-semialdehyde => 1-Pyrroline-5-carboxylate + H+ + H2O | cytosol | - | none (spontaneous) | -
P5CR: Pyrroline-5-carboxylate reductase | 1-Pyrroline-5-carboxylate + 2 H+ + NADPH => NADP+ + L-Proline | cytosol | 1.5.1.2 | WP_072723089.1 | -
P5CRx: Pyrroline-5-carboxylate reductase(nadh) | 1-Pyrroline-5-carboxylate + 2 H+ + NADH => NAD+ + L-Proline | cytosol | 1.5.99.8 | WP_072723089.1 | -
ACGS: N-acetylglutamate synthase | Acetyl-CoA + L-Glutamate => N-Acetyl-L-glutamate + CoA + H+ | cytosol | 2.3.1.1 | WP_072725544.1 | -
ADMDC: Adenosylmethionine decarboxylase | S-Adenosyl-L-methionine + H+ => S-Adenosylmethioninamine + CO2 | cytosol | 4.1.1.50 | WP_072723641.1 | -
SPMS: Spermidine synthase | S-Adenosylmethioninamine + Putrescine => 5-Methylthioadenosine + H+ + Spermidine | cytosol | 2.5.1.16 | WP_072723643.1 | -
MTAN: Methylthioadenosine nucleosidase | 5-Methylthioadenosine + H2O => 5-Methylthio-D-ribose + Adenine | cytosol | 3.2.2.9 | WP_072723987.1 | -
ARGDC: Arginine decarboxylase | L-Arginine + H+ => Agmatine + CO2 | cytosol | 4.1.1.19 | WP_072725664.1 | -
AGMT: Agmatinase | Agmatine + H2O => Putrescine + Urea | cytosol | 3.5.3.11 | WP_072723645.1 | -
OCBT: Ornithine carbamoyltransferase | Carbamoyl phosphate + Ornithine <=> L-Citrulline + H+ + Phosphate | cytosol | 2.1.3.3 | WP_072725351.1 | -
ORNDC: Ornithine Decarboxylase | H+ + Ornithine => CO2 + Putrescine | cytosol | 4.1.1.17 | WP_072725664.1 | -
ORNTA: Ornithine transaminase | 2-Oxoglutarate + Ornithine => L-Glutamate + L-Glutamate 5-semialdehyde | cytosol | 2.6.1.13 | - | -

Genes: WP_072725544.1, WP_072723641.1, WP_072723645.1, WP_072725664.1, WP_072723987.1, WP_072725351.1, WP_072723089.1, WP_072723643.1